Organism: Talaromyces marneffei ATCC 18224. Proteins placed by automatic annotation (unreviewed entries).

Member: phosphatidyl-N-methylethanolamine N-methyltransferase (EC 2.1.1.71). Genes: PMAA_045680 (B6QQY2)
  a 1,2-diacyl-sn-glycero-3-phospho-N,N-dimethylethanolamine + S-adenosyl-L-methionine = a 1,2-diacyl-sn-glycero-3-phosphocholine + S-adenosyl-L-homocysteine + H(+) [RHEA:32739]
  a 1,2-diacyl-sn-glycero-3-phospho-N-methylethanolamine + S-adenosyl-L-methionine = a 1,2-diacyl-sn-glycero-3-phospho-N,N-dimethylethanolamine + S-adenosyl-L-homocysteine + H(+) [RHEA:32735]

Pathway: phosphatidylcholine biosynthesis (phospholipid metabolism) in Talaromyces marneffei ATCC 18224.
